# Sphingolipid metabolism - Leucoraja erinaceus (little skate)
KEGG pathway leri00600
Organism: Leucoraja erinaceus (little skate) (Eukaryotes > Animals > other Vertebrates > Cartilaginous fishes)
The steps and any description are KEGG's general ones. This genome's genes are matched to them by orthology.
Class: Metabolism > Lipid metabolism

## Sphingosine biosynthesis (module M00099, complete in this genome)
1. Palmitoyl-CoA => 3-Dehydrosphinganine. Palmitoyl-CoA + L-Serine <=> 3-Dehydrosphinganine + CoA + CO2 (R01281, EC 2.3.1.50). Catalysed by serine palmitoyltransferase: sptlc1 (129695681), sptlc3 (129699272), 129700027.
2. 3-Dehydrosphinganine => Sphinganine. Sphinganine + NADP+ <=> 3-Dehydrosphinganine + NADPH + H+ (R02978, EC 1.1.1.102). Catalysed by 3-dehydrosphinganine reductase: kdsr (129711571).
3. Sphinganine => Dihydroceramide. Acyl-CoA + Sphinganine <=> CoA + Dihydroceramide (R06517, EC 2.3.1.291, 2.3.1.297, 2.3.1.299). Catalysed by sphingoid base N-stearoyltransferase: cers1 (129711104); sphingoid base N-palmitoyltransferase: 129710282, cers6 (129698587), 129714657; very-long-chain ceramide synthase: cers4a (129711015), 129712518.
4. Dihydroceramide => N-Acylsphingosine. Dihydroceramide + 2 Ferrocytochrome b5 + Oxygen + 2 H+ <=> N-Acylsphingosine + 2 Ferricytochrome b5 + 2 H2O (R06519, EC 1.14.19.17). Catalysed by sphingolipid 4-desaturase/C4-monooxygenase: degs1 (129697579), degs2 (129700558).
5. N-Acylsphingosine => Sphingosine. N-Acylsphingosine + H2O <=> Fatty acid + Sphingosine (R01494, EC 3.5.1.23). Catalysed by alkaline ceramidase: acer2 (129695632), acer1 (129710995); acid ceramidase: asah1b (129697062); neutral ceramidase: asah2 (129704249).

## Lactosylceramide biosynthesis (module M00066, complete in this genome)
1. N-Acylsphingosine => Glucosylceramide. UDP-glucose + N-Acylsphingosine <=> UDP + Glucosylceramide (R01497, EC 2.4.1.80). Catalysed by ceramide glucosyltransferase: ugcg (129695466).
2. Glucosylceramide => Lactosylceramide. Glucosylceramide + UDP-alpha-D-galactose <=> Lactosylceramide + UDP (R03354, EC 2.4.1.274). Catalysed by beta-1,4-galactosyltransferase 6: b4galt6 (129696428); beta-1,4-galactosyltransferase 5: 129707455.

## Sphingosine degradation (module M00100, complete in this genome)
1. Sphingosine => Sphingosine 1-phosphate. Sphingosine + ATP <=> Sphingosine 1-phosphate + ADP (R01926, EC 2.7.1.91). Catalysed by sphingosine kinase: 129714284.
2. Sphingosine 1-phosphate => Ethanolamine phosphate. Sphingosine 1-phosphate <=> Ethanolamine phosphate + Hexadecenal (R06516, EC 4.1.2.27). Catalysed by sphinganine-1-phosphate aldolase: sgpl1 (129712964).

## Sulfoglycolipids biosynthesis, ceramide/1-alkyl-2-acylglycerol => sulfatide/seminolipid (module M00067, complete in this genome)
1. N-Acylsphingosine => Galactosylceramide. UDP-alpha-D-galactose + N-Acylsphingosine <=> UDP + Galactosylceramide (R01500, EC 2.4.1.47). Catalysed by ceramide galactosyltransferase: ugt8 (129700342), 129712892.
2. Galactosylceramide => Sulfatide. 3'-Phosphoadenylyl sulfate + Galactosylceramide <=> Adenosine 3',5'-bisphosphate + Sulfatide (R04017, EC 2.8.2.11). Catalysed by galactosylceramide sulfotransferase: gal3st1a (129709441), 129694012.
3. New starting compound: 1-Alkyl-2-acylglycerol => Galactosyl-1-alkyl-2-acylglycerol. 1-Alkyl-2-acylglycerol + UDP-alpha-D-galactose <=> Galactosyl-1-alkyl-2-acylglycerol + UDP (R10804, EC 2.4.1.47). Catalysed by ceramide galactosyltransferase: ugt8, 129712892.
4. Galactosyl-1-alkyl-2-acylglycerol => Seminolipid. 3'-Phosphoadenylyl sulfate + Galactosyl-1-alkyl-2-acylglycerol <=> Adenosine 3',5'-bisphosphate + Seminolipid (R10805, EC 2.8.2.11). Catalysed by galactosylceramide sulfotransferase: gal3st1a, 129694012.

## Further reactions
  Dihydroceramide => Sphinganine. Dihydroceramide + H2O <=> Fatty acid + Sphinganine (R06518, EC 3.5.1.23). Catalysed by dihydroceramidase: acer3 (129715006); acid ceramidase: asah1b; neutral ceramidase: asah2.
  Sphinganine => Sphinganine 1-phosphate. ATP + Sphinganine <=> ADP + Sphinganine 1-phosphate (R02976, EC 2.7.1.91). Catalysed by sphingosine kinase: 129714284.
  Sphinganine 1-phosphate => Ethanolamine phosphate. Sphinganine 1-phosphate <=> Ethanolamine phosphate + Hexadecanal (R02464, EC 4.1.2.27). Catalysed by sphinganine-1-phosphate aldolase: sgpl1.
  Sphinganine 1-phosphate => Sphinganine. Sphinganine 1-phosphate + H2O <=> Sphinganine + Orthophosphate (R06520, EC 3.1.3.4). Catalysed by phospholipid phosphatase: plpp1a (129696488), plpp2a (129711331), plpp3 (129700890), 129714492; sphingosine-1-phosphate phosphotase 2: sgpp2 (129703724), 129711581.
  Phytoceramide => Phytosphingosine. Phytoceramide + H2O <=> Fatty acid + Phytosphingosine (R06528, EC 3.5.1.23). Catalysed by acid ceramidase: asah1b; neutral ceramidase: asah2.
  N-Acylsphingosine => Ceramide 1-phosphate. ATP + N-Acylsphingosine <=> ADP + Ceramide 1-phosphate (R01495, EC 2.7.1.138). Catalysed by ceramide kinase: cerk (129707758).
  Ceramide 1-phosphate => N-Acylsphingosine. Ceramide 1-phosphate + H2O <=> N-Acylsphingosine + Orthophosphate (R06522, EC 3.1.3.4). Catalysed by phospholipid phosphatase: plpp1a, plpp2a, plpp3, 129714492; sphingosine-1-phosphate phosphotase 2: sgpp2, 129711581.
  Galactosylceramide => N-Acylsphingosine. Galactosylceramide + H2O <=> D-Galactose + N-Acylsphingosine (R03617, EC 3.2.1.46). Catalysed by galactosylceramidase: 129693404.
  Sphingomyelin => N-Acylsphingosine. Sphingomyelin + H2O <=> N-Acylsphingosine + Choline phosphate (R02541, EC 3.1.4.12). Catalysed by sphingomyelin phosphodiesterase: smpd1 (129698345); sphingomyelin phosphodiesterase 2: 129708830; sphingomyelin phosphodiesterase 3: smpd3 (129705169), smpd5 (129715742); sphingomyelin phosphodiesterase 4: smpd4 (129709494); ectonucleotide pyrophosphatase/phosphodiesterase family member 7: zgc:153896 (129706766), 129708448.
  N-Acylsphingosine <=> Sphingomyelin. N-Acylsphingosine + Phosphatidylcholine <=> Sphingomyelin + 1,2-Diacyl-sn-glycerol (R08969, EC 2.7.8.27). Catalysed by sphingomyelin synthase / ceramide phosphoethanolamine synthase / phosphatidylethanolamine phospholipase C: sgms1b (129704252), sgms2a (129700993).
  N-Acylsphingosine => Ceramide phosphoethanolamine. Phosphatidylethanolamine + N-Acylsphingosine <=> Ceramide phosphoethanolamine + 1,2-Diacyl-sn-glycerol (R13541, EC 2.7.8.48). Catalysed by sphingomyelin synthase / ceramide phosphoethanolamine synthase / phosphatidylethanolamine phospholipase C: sgms1b, sgms2a.
  Sulfatide => Galactosylceramide. Sulfatide + H2O <=> Galactosylceramide + Sulfate (R04856, EC 3.1.6.8). Catalysed by arylsulfatase A: 129707864, 129708056.
  Digalactosylceramide => Digalactosylceramide sulfate. 3'-Phosphoadenylyl sulfate + Digalactosylceramide <=> Adenosine 3',5'-bisphosphate + Digalactosylceramide sulfate (R05105, EC 2.8.2.11). Catalysed by galactosylceramide sulfotransferase: gal3st1a, 129694012.
  Sphingosine => N-Acylsphingosine. Acyl-CoA + Sphingosine <=> CoA + N-Acylsphingosine (R01496, EC 2.3.1.291, 2.3.1.297, 2.3.1.299). Catalysed by sphingoid base N-stearoyltransferase: cers1; sphingoid base N-palmitoyltransferase: 129710282, cers6, 129714657; very-long-chain ceramide synthase: cers4a, 129712518.
  Sphingosine => Psychosine. UDP-alpha-D-galactose + Sphingosine <=> UDP + Psychosine (R01928, EC 2.4.1.47). Catalysed by ceramide galactosyltransferase: ugt8, 129712892.
  Psychosine => Sphingosine. Psychosine + H2O <=> D-Galactose + Sphingosine (R13179, EC 3.2.1.46). Catalysed by galactosylceramidase: 129693404.
  Glucosylceramide => N-Acylsphingosine. Glucosylceramide + H2O <=> D-Glucose + N-Acylsphingosine (R01498, EC 3.2.1.45). Catalysed by glucosylceramidase: gba1 (129716424); non-lysosomal glucosylceramidase: gba2 (129695773).
  Lactosylceramide => Glucosylceramide. Lactosylceramide + H2O <=> Glucosylceramide + D-Galactose (R03355, EC 3.2.1.23). Catalysed by beta-galactosidase: 129710798.
  Lactosylceramide => Lactosylceramide sulfate. 3'-Phosphoadenylyl sulfate + Lactosylceramide <=> Adenosine 3',5'-bisphosphate + Lactosylceramide sulfate (R12960, EC 2.8.2.11). Catalysed by galactosylceramide sulfotransferase: gal3st1a, 129694012.
  Lactosylceramide sulfate => Lactosylceramide. Lactosylceramide sulfate + H2O <=> Lactosylceramide + Sulfate (R12961, EC 3.1.6.8). Catalysed by arylsulfatase A: 129707864, 129708056.
  Lactosylceramide sulfate => Gangliotriaosylceramide-II3 sulfate. UDP-N-acetyl-D-galactosamine + Lactosylceramide sulfate <=> UDP + Gangliotriaosylceramide-II3 sulfate (R12962, EC 2.4.1.92). Catalysed by (N-Acetylneuraminyl)-galactosylglucosylceramide N-acetylgalactosaminyltransferase: 129714719, b4galnt1b (129714721).
  Gangliotriaosylceramide-II3 sulfate => Lactosylceramide sulfate. Gangliotriaosylceramide-II3 sulfate + H2O <=> Lactosylceramide sulfate + N-Acetyl-D-galactosamine (R12963, EC 3.2.1.52). Catalysed by hexosaminidase: hexb (129695306).
  Sphingosine 1-phosphate => Sphingosine. Sphingosine 1-phosphate + H2O <=> Sphingosine + Orthophosphate (R06521, EC 3.1.3.4). Catalysed by phospholipid phosphatase: plpp1a, plpp2a, plpp3, 129714492; sphingosine-1-phosphate phosphotase 2: sgpp2, 129711581.
  GM4 => Galactosylceramide. Galactosylceramide + N-Acetylneuraminate <=> GM4 + H2O (R04018, EC 3.2.1.18). Catalysed by sialidase-1: neu1 (129694595); sialidase-2/3/4: 129695621, 129698337, neu4 (129703492), 129694147.
  Globoside => alpha-D-Galactosyl-(1->4)-beta-D-galactosyl-(1->4)-beta-D-glucosyl-(1<->1)-ceramide. alpha-D-Galactosyl-(1->4)-beta-D-galactosyl-(1->4)-beta-D-glucosyl-(1<->1)-ceramide + N-Acetyl-D-galactosamine <=> Globoside + H2O (R04184, EC 3.2.1.52). Catalysed by hexosaminidase: hexb.
  D-Galactosyl-N-acetyl-D-galactosaminyl-(N-acetylneuraminyl)-D-galactosyl-D-glucosylceramide => N-Acetyl-D-galactosaminyl-(N-acetylneuraminyl)-D-galactosyl-D-glucosylceramide. D-Galactosyl-N-acetyl-D-galactosaminyl-(N-acetylneuraminyl)-D-galactosyl-D-glucosylceramide + H2O <=> N-Acetyl-D-galactosaminyl-(N-acetylneuraminyl)-D-galactosyl-D-glucosylceramide + D-Galactose (R04633, EC 3.2.1.23). Catalysed by beta-galactosidase: 129710798.
  N-Acetyl-D-galactosaminyl-(N-acetylneuraminyl)-D-galactosyl-D-glucosylceramide => GM3. N-Acetyl-D-galactosaminyl-(N-acetylneuraminyl)-D-galactosyl-D-glucosylceramide + H2O <=> GM3 + N-Acetyl-D-galactosamine (R04586, EC 3.2.1.52). Catalysed by hexosaminidase: hexb.
  GM3 => Lactosylceramide. Lactosylceramide + N-Acetylneuraminate <=> GM3 + H2O (R03491, EC 3.2.1.18). Catalysed by sialidase-1: neu1; sialidase-2/3/4: 129695621, 129698337, neu4, 129694147.
  GA1 => GA2. GA1 + H2O <=> GA2 + D-Galactose (R05112, EC 3.2.1.23). Catalysed by beta-galactosidase: 129710798.
  GA2 => Lactosylceramide. GA2 + H2O <=> Lactosylceramide + N-Acetyl-D-galactosamine (R03492, EC 3.2.1.52). Catalysed by hexosaminidase: hexb.
  D-Glucosylsphingosine => Sphingosine. D-Glucosylsphingosine + H2O <=> D-Glucose + Sphingosine (R13178, EC 3.2.1.45). Catalysed by glucosylceramidase: gba1; non-lysosomal glucosylceramidase: gba2.

## Other genes on the map
  129701471: ganglioside GM2 activator-like [K12383]
  129701472: uncharacterized protein LOC129701472 [K12383]
  129712156: ganglioside GM2 activator-like [K12383]
  129712160: ganglioside GM2 activator-like [K12383]
  psap (129713073): prosaposin [K12382]
  129713419: prosaposin-like [K12382]

## Compounds on the reference map, across all species
L-Serine; Palmitoyl-CoA; N-Acylsphingosine; Sphingosine; Ethanolamine phosphate; Sphingomyelin; Sphinganine; Sphinganine 1-phosphate; Glucosylceramide; Lactosylceramide; Psychosine; Galactosylceramide; 3-Dehydrosphinganine; Ceramide 1-phosphate; D-Glucosylsphingosine; Globoside; Lactosylceramide sulfate; Sphingosyl-phosphocholine; GM3; alpha-D-Galactosyl-(1->4)-beta-D-galactosyl-(1->4)-beta-D-glucosyl-(1<->1)-ceramide; N-Acetyl-D-galactosaminyl-(N-acetylneuraminyl)-D-galactosyl-D-glucosylceramide; D-Galactosyl-N-acetyl-D-galactosaminyl-(N-acetylneuraminyl)-D-galactosyl-D-glucosylceramide; Ceramide 2-aminoethylphosphonate; Ceramide phosphoethanolamine; Sphingosine 1-phosphate; Sulfatide; Digalactosylceramide; Digalactosylceramide sulfate; GM4; GA2; GA1; Dihydroceramide; Phytosphingosine; Phytoceramide; Gangliotriaosylceramide-II3 sulfate

## Modules complete in this genome
  Lactosylceramide biosynthesis (M00066)
  Sphingosine biosynthesis (M00099)
  Sphingosine degradation (M00100)
  Sulfoglycolipids biosynthesis, ceramide/1-alkyl-2-acylglycerol => sulfatide/seminolipid (M00067)
  Ceramide biosynthesis (M00094)

## Related pathways
  Glycine, serine and threonine metabolism; Glycosphingolipid biosynthesis - lacto and neolacto series; Glycosphingolipid biosynthesis - globo and isoglobo series; Glycosphingolipid biosynthesis - ganglio series
